Organism: Takifugu rubripes. Proteins placed by automatic annotation (unreviewed entries).

Other members. Genes: uba3 (H2U2Y1), nae1 (H2V4P6)

Pathway: protein neddylation (protein modification) in Takifugu rubripes.
